MapMan bin: Vesicle trafficking > post-Golgi trafficking
Species: Erigeron canadensis
Database: MapMan bin assignment (PLAZA 5.0)
Identifier: 22.3
Parent bin: Vesicle trafficking
Child terms with annotated genes: Vesicle trafficking > post-Golgi trafficking > clathrin coated vesicle (CCV) machinery (57); Vesicle trafficking > post-Golgi trafficking > coat protein recruiting (37); Vesicle trafficking > post-Golgi trafficking > vacuolar protein sorting (12); Vesicle trafficking > post-Golgi trafficking > vesicle tethering (140); Vesicle trafficking > post-Golgi trafficking > target membrane fusion (69)

Vesicle trafficking > post-Golgi trafficking > clathrin coated vesicle (CCV) machinery (57):
- ECA248G2833
- ECA233G0054
- ECA236G1940
- ECA240G1636
- ECA234G0782
- ECA238G4598
- ECA236G3815
- ECA233G5572
- ECA240G1531
- ECA232G3039
- ECA234G0869
- ECA238G4317
- ECA246G3497
- ECA248G2142
- ECA246G0078
- ECA246G2227
- ECA240G1610
- ECA240G0535
- ECA236G1123
- ECA232G2814
- ECA232G4440
- ECA238G4378
- ECA233G1776
- ECA238G3849
- ECA232G0612
- ECA234G1358
- ECA240G2161
- ECA246G5118
- ECA233G3287
- ECA232G3581
- ECA246G0874
- ECA234G4631
- ECA233G2967
- ECA240G3509
- ECA236G3811
- ECA246G3280
- ECA236G1624
- ECA247G2927
- ECA233G0203
- ECA233G5521
- ECA233G5934
- ECA236G4706
- ECA233G1162
- ECA233G2571
- ECA246G1441
- ECA233G5810
- ECA246G1490
- ECA234G2454
- ECA233G4045
- ECA234G4574
- ECA238G1224
- ECA233G2545
- ECA246G4910
- ECA246G3494
- ECA233G1083
- ECA232G3440
- ECA238G0776

Vesicle trafficking > post-Golgi trafficking > coat protein recruiting (37):
- ECA233G1913
- ECA233G2602
- ECA240G2980
- ECA233G0148
- ECA248G2666
- ECA238G2922
- ECA248G0576
- ECA233G1550
- ECA232G3875
- ECA246G2280
- ECA234G4174
- ECA248G0585
- ECA236G4864
- ECA246G3202
- ECA238G2036
- ECA236G3024
- ECA246G0577
- ECA246G4212
- ECA232G0912
- ECA234G1014
- ECA248G1999
- ECA234G0437
- ECA246G1975
- ECA236G4604
- ECA236G0637
- ECA236G0736
- ECA233G2192
- ECA240G1797
- ECA246G5117
- ECA240G2217
- ECA234G0513
- ECA234G1681
- ECA234G2762
- ECA232G3350
- ECA233G2528
- ECA246G2860
- ECA246G2116

Vesicle trafficking > post-Golgi trafficking > vacuolar protein sorting (12):
- ECA232G0607
- ECA234G1199
- ECA236G0307
- ECA236G1926
- ECA238G0504
- ECA238G0810
- ECA240G0428
- ECA240G3496
- ECA246G4356
- ECA247G2886
- ECA247G3136
- ECA248G1344

Vesicle trafficking > post-Golgi trafficking > vesicle tethering (140):
ECA232G0540, ECA232G0889, ECA232G1248, ECA232G1554, ECA232G1558, ECA232G1585, ECA232G1646, ECA232G1988, ECA232G2840, ECA232G2952, ECA232G3430, ECA232G3572, ECA232G4043, ECA232G4846, ECA233G0072, ECA233G0170, ECA233G0348, ECA233G0748, ECA233G0894, ECA233G0965, ECA233G1844, ECA233G2105, ECA233G2541, ECA233G3214, ECA233G3522,
ECA233G3845, ECA233G3878, ECA233G3958, ECA233G3970, ECA233G4352, ECA233G4498, ECA233G5166, ECA233G5373, ECA234G0289, ECA234G0325, ECA234G0658, ECA234G1301, ECA234G1467, ECA234G1496, ECA234G1497, ECA234G2559, ECA234G2647, ECA234G2705, ECA234G2958, ECA234G3281, ECA234G3291, ECA234G4226, ECA234G4445, ECA234G4504, ECA236G0252,
ECA236G0422, ECA236G0540, ECA236G0608, ECA236G0663, ECA236G0751, ECA236G1346, ECA236G1590, ECA236G2623, ECA236G2988, ECA236G3046, ECA236G3091, ECA236G3402, ECA236G3772, ECA236G4827, ECA238G0003, ECA238G0296, ECA238G0492, ECA238G0880, ECA238G1268, ECA238G1380, ECA238G1388, ECA238G1456, ECA238G2213, ECA238G2228, ECA238G2607,
ECA238G2877, ECA238G3032, ECA238G3354, ECA238G3708, ECA238G3898, ECA238G3916, ECA238G4055, ECA238G4136, ECA238G4274, ECA238G4508, ECA240G0293, ECA240G0316, ECA240G0670, ECA240G1154, ECA240G1536, ECA240G1747, ECA240G1795, ECA240G2058, ECA240G2134, ECA240G2248, ECA240G2324, ECA240G2419, ECA240G2686, ECA240G2714, ECA240G3427,
ECA240G4253, ECA240G4627, ECA246G0142, ECA246G0273, ECA246G0284, ECA246G0539, ECA246G1400, ECA246G1841, ECA246G2532, ECA246G3186, ECA246G3230, ECA246G3379, ECA246G4375, ECA246G4434, ECA246G4514, ECA246G4583, ECA246G5325, ECA247G0039, ECA247G0724, ECA247G1573, ECA247G3482, ECA247G3517, ECA247G3534, ECA247G3537, ECA247G4086,
ECA248G0330, ECA248G0778, ECA248G0813, ECA248G1527, ECA248G1853, ECA248G2143, ECA248G2488, ECA248G2735, ECA248G2981, ECA248G3164, ECA248G3496, ECA248G3598, ECA248G3656, ECA248G3768, ECA248G3961

Vesicle trafficking > post-Golgi trafficking > target membrane fusion (69):
ECA232G0459 ECA232G0577 ECA232G0801 ECA232G4101 ECA232G4872 ECA232G5048 ECA233G0123 ECA233G1283 ECA233G2084 ECA233G2191 ECA233G3270 ECA233G3311 ECA233G4199 ECA233G4237 ECA233G4288 ECA233G5201 ECA233G5824 ECA233G6221 ECA234G0295 ECA234G0443 ECA234G0792 ECA234G0971 ECA234G2244 ECA234G2411 ECA234G2455
ECA234G4054 ECA234G4542 ECA236G0664 ECA236G0680 ECA236G4221 ECA238G0505 ECA238G1179 ECA238G2064 ECA238G2681 ECA238G2892 ECA238G3131 ECA238G3478 ECA238G3836 ECA240G1181 ECA240G1239 ECA240G2676 ECA240G2955 ECA240G3497 ECA240G4234 ECA240G4463 ECA246G0759 ECA246G0985 ECA246G0999 ECA246G1415 ECA246G2157
ECA246G2808 ECA246G3655 ECA246G4751 ECA246G5228 ECA247G0278 ECA247G1419 ECA247G1519 ECA247G2567 ECA247G2740 ECA247G2819 ECA247G3103 ECA247G3419 ECA248G1091 ECA248G1195 ECA248G1647 ECA248G2865 ECA248G3176 ECA248G3432 ECA248G3653
